A KEGG organism pathway
Organism: Moraxella bovoculi (Prokaryotes > Bacteria > other Gammaproteobacteria > Moraxella)
Projected from a reference pathway through KEGG orthologs, so not all of it need apply to this organism.

Reaction sequence 1
(1) L-Serine <=> O-Acetyl-L-serine. L-Serine + Acetyl-CoA <=> O-Acetyl-L-serine + CoA (R00586, EC 2.3.1.30). Catalysed by serine O-acetyltransferase: AAX09_03620.
(2) O-Acetyl-L-serine + Hydrogen sulfide => L-Cysteine. O-Acetyl-L-serine + Hydrogen sulfide <=> L-Cysteine + Acetate (R00897, EC 2.5.1.47). Catalysed by cysteine synthase: AAX09_09650.

Reaction sequence 2 (genes listed for only part of it)
(1) L-Aspartate => 4-Phospho-L-aspartate. ATP + L-Aspartate <=> ADP + 4-Phospho-L-aspartate (R00480, EC 2.7.2.4). Catalysed by aspartate kinase: AAX09_03675.
(2) 4-Phospho-L-aspartate => L-Aspartate 4-semialdehyde. L-Aspartate 4-semialdehyde + Orthophosphate + NADP+ <=> 4-Phospho-L-aspartate + NADPH + H+ (R02291, EC 1.2.1.11). Catalysed by aspartate-semialdehyde dehydrogenase: AAX09_05590.
(3) L-Aspartate 4-semialdehyde <=> L-Homoserine. L-Homoserine + NAD+ <=> L-Aspartate 4-semialdehyde + NADH + H+ (R01773, EC 1.1.1.3). Catalysed by homoserine dehydrogenase: AAX09_02595. Alternatively: L-Homoserine + NADP+ <=> L-Aspartate 4-semialdehyde + NADPH + H+ (R01775, EC 1.1.1.3). Catalysed by homoserine dehydrogenase: AAX09_02595.
(4) L-Homoserine <=> O-Succinyl-L-homoserine. Succinyl-CoA + L-Homoserine <=> CoA + O-Succinyl-L-homoserine (R01777, EC 2.3.1.46). Catalysed by homoserine O-acetyltransferase/O-succinyltransferase: AAX09_02265.
(5) O-Succinyl-L-homoserine => L-Cystathionine. Reaction R03260. No gene is listed for this step.
(6) From the product of step 3: L-Homoserine => O-Phospho-L-homoserine. Reaction R01771. No gene is listed for this step.
(7) O-Phospho-L-homoserine => L-Cystathionine. Reaction R13363. No gene is listed for this step.
(8) L-Cystathionine => L-Homocysteine. Reaction R01286. No gene is listed for this step.
(9) L-Homocysteine => L-Methionine. 5-Methyltetrahydropteroyltri-L-glutamate + L-Homocysteine <=> Tetrahydropteroyltri-L-glutamate + L-Methionine (R04405, EC 2.1.1.14). Catalysed by 5-methyltetrahydropteroyltriglutamate--homocysteine methyltransferase: AAX09_04505.

Reaction sequence 3 (genes listed for only part of it)
(1) L-Methionine => S-Adenosyl-L-methionine. Orthophosphate + Diphosphate + S-Adenosyl-L-methionine <=> ATP + L-Methionine + H2O (R00177, EC 2.5.1.6). Catalysed by S-adenosylmethionine synthetase: AAX09_02810.
(2) S-Adenosyl-L-methionine => S-Adenosyl-L-homocysteine. Reaction R04858. No gene is listed for this step.
(3) S-Adenosyl-L-homocysteine => L-Homocysteine. S-Adenosyl-L-homocysteine + H2O <=> Adenosine + L-Homocysteine (R00192, EC 3.13.2.1). Catalysed by adenosylhomocysteinase: AAX09_06455.
(4) L-Serine + L-Homocysteine => L-Cystathionine. Reaction R01290. No gene is listed for this step.

Further reactions
* 5'-Methylthioadenosine => S-Methyl-5-thio-D-ribose 1-phosphate. 5'-Methylthioadenosine + Orthophosphate <=> Adenine + S-Methyl-5-thio-D-ribose 1-phosphate (R01402, EC 2.4.2.28). Catalysed by purine-nucleoside/S-methyl-5'-thioadenosine phosphorylase / adenosine deaminase: AAX09_04540.
* 4-Methylthio-2-oxobutanoic acid => L-Methionine. 4-Methylthio-2-oxobutanoic acid + L-Glutamate <=> L-Methionine + 2-Oxoglutarate (R07396, EC 2.6.1.57). Catalysed by aromatic-amino-acid transaminase: AAX09_00235.
* L-Homoserine => O-Acetyl-L-homoserine. Acetyl-CoA + L-Homoserine <=> CoA + O-Acetyl-L-homoserine (R01776, EC 2.3.1.31). Catalysed by homoserine O-acetyltransferase/O-succinyltransferase: AAX09_02265.
* 2-Oxobutanoate <=> (S)-2-Aminobutanoate. (S)-2-Aminobutanoate + 2-Oxoglutarate <=> 2-Oxobutanoate + L-Glutamate (R10991, EC 2.6.1.42). Catalysed by branched-chain amino acid aminotransferase: AAX09_05230.
* (S)-2-Aminobutanoate => gamma-L-Glutamyl-L-2-aminobutyrate. ATP + L-Glutamate + (S)-2-Aminobutanoate <=> ADP + Orthophosphate + gamma-L-Glutamyl-L-2-aminobutyrate (R10993, EC 6.3.2.2). Catalysed by glutamate---cysteine ligase: AAX09_09770.
* gamma-L-Glutamyl-L-2-aminobutyrate => Ophthalmate. ATP + gamma-L-Glutamyl-L-2-aminobutyrate + Glycine <=> ADP + Orthophosphate + Ophthalmate (R10994, EC 6.3.2.3). Catalysed by glutathione synthase: AAX09_01920.
* O-Succinyl-L-homoserine => L-Homocysteine. O-Succinyl-L-homoserine + Hydrogen sulfide <=> L-Homocysteine + Succinate (R01288, EC 2.5.1.-). Catalysed by O-succinylhomoserine sulfhydrylase: AAX09_05225.
* L-Serine => Dehydroalanine. L-Serine <=> Dehydroalanine + H2O (R00590, EC 4.3.1.17). Catalysed by L-serine dehydratase: AAX09_04825.
* O-Phospho-L-serine <=> 3-Phosphonooxypyruvate. O-Phospho-L-serine + 2-Oxoglutarate <=> 3-Phosphonooxypyruvate + L-Glutamate (R04173, EC 2.6.1.52). Catalysed by phosphoserine aminotransferase: AAX09_04450.
* 3-Phosphonooxypyruvate <=> 3-Phospho-D-glycerate. 3-Phospho-D-glycerate + NAD+ <=> 3-Phosphonooxypyruvate + NADH + H+ (R01513, EC 1.1.1.95). Catalysed by D-3-phosphoglycerate dehydrogenase / 2-oxoglutarate reductase: AAX09_08560.
* O-Phospho-L-serine => L-Cysteine. O-Phospho-L-serine + Hydrogen sulfide <=> L-Cysteine + Orthophosphate (R07274, EC 2.5.1.47). Catalysed by cysteine synthase: AAX09_09650.
* O-Acetyl-L-serine => S-Sulfo-L-cysteine. O-Acetyl-L-serine + Thiosulfate <=> S-Sulfo-L-cysteine + Acetate (R03132, EC 2.5.1.144). Catalysed by S-sulfo-L-cysteine synthase (O-acetyl-L-serine-dependent): AAX09_09065.
* (2R)-3-Sulfolactate <=> 3-Sulfopyruvate. (2R)-3-Sulfolactate + NAD+ <=> 3-Sulfopyruvate + NADH + H+ (R07136, EC 1.1.1.37). Catalysed by malate dehydrogenase: AAX09_02585.

This pathway is Cysteine and methionine metabolism - Moraxella bovoculi.
KEGG pathway mbl00270
Class: Metabolism > Amino acid metabolism

Cysteine and methionine are sulfur-containing amino acids. Cysteine is synthesized from serine through different pathways in different organism groups. In bacteria and plants, cysteine is converted from serine (via acetylserine) by transfer of hydrogen sulfide. In animals, methionine-derived homocysteine is used as sulfur source and its condensation product with serine (cystathionine) is converted to cysteine. Cysteine is metabolized to pyruvate in multiple routes. Methionine is an essential amino acid, which animals cannot synthesize. In bacteria and plants, methionine is synthesized from aspartate. S-Adenosylmethionine (SAM), synthesized from methionine and ATP, is a methyl group donor in many important transfer reactions including DNA methylation for regulation of gene expression. SAM may also be used to regenerate methionine in the methionine salvage pathway.

Modules complete in this genome
* Cysteine biosynthesis, serine => cysteine (M00021)
